MapMan bin: RNA biosynthesis > RNA polymerase II-dependent transcription > transcription initiation > TATA box-binding protein (TBP) regulation > NC2 regulator heterodimer > component alpha
Species: Glycine max
Database: MapMan bin assignment (PLAZA 5.0)
Identifier: 15.3.3.6.1.1
Parent bin: RNA biosynthesis > RNA polymerase II-dependent transcription > transcription initiation > TATA box-binding protein (TBP) regulation > NC2 regulator heterodimer

Genes assigned to this bin (6):
LOC100814712 LOC100779786 Glyma.06G038200 LOC100810093 LOC100801593 LOC100814800
